glutamate removal from folates

Organism: Citrullus lanatus subsp. vulgaris cv. Charleston Gray
Source: WatermelonCyc enzyme list, placed on PMN pathways by enzyme name (computationally predicted pathway/genome database)

Reaction steps:
1. a tetrahydrofolate + n-1 H2O => 5,6,7,8-tetrahydrofolate + n-1 L-glutamate (EC 3.4.19.9; RXN-3741)
   enzyme: Folatepolyglutamate(n), encoded by CLCG11G017400

Genes (1): CLCG11G017400

Identifier: PWY-2161B
Pathway class: Folate Biosynthesis
Evidence in the reference record: computational

Summary (from the reference record of this pathway):
General Background Folates are required in a variety of reactions (known as one-carbon metabolism) in both bacterial and mammalian tissues, where they act as carriers of one-carbon units in various oxidation states. These one-carbon units are utilized in the biosynthesis of various cellular components, including glycine, methionine, formylmethionine, thymidylate, pantothenate and purine nucleotides. During folate biosynthesis the enzyme EC 6.3.2.12, dihydrofolate synthase, adds an L-glutamate residue to 7,8-dihydropteroate, resulting in 7,8-dihydrofolate monoglutamate, also known as H2PteGlu1. This molecule in turn is reduced by dihydrofolate reductase to tetrahydropteroyl mono-L-glutamate (tetrahydrofolate, H4PteGlu1, or THF) (see superpathway of tetrahydrofolate biosynthesis and salvage). THF can then be converted to several other folate molecules [PMID 11501996] (see folate transformations I). However, most folate molecules are further modified in cells by successive additions of L-glutamate residues, forming folate polyglutamates (or folylpoly-γ-glutamates) (see folate polyglutamylation). Most of the glutamate residues are added by γ-carboxy-linked polyglutamylation via an amide linkage to the γ-carboxylate group of the folate or folate derivative. Since these isopeptide bonds are different from the more common α-carboxyl-linked amide bonds, they are not hydrolyzed by most peptidases or proteases. About This Pathway As vertebrates are not able to synthesize folate in vivo, they are absolutely dependent on nutritional sources, making folate a vitamin. Food folates exist mainly as the polyglutamylated forms N5-methyl-tetrahydrofolate (N5-methyl-H4PteGlun) and N10-formyl-tetrahydrofolate (N10-formyl-H4PteGlun) [PMID 405403]. In animals, during the absorption of food folates, which are usually polyglutamylated, the folate derivatives are hydrolyzed to a mono-glutamate level prior to transport by the enzyme EC 3.4.19.9, γ-glutamyl hydrolase. The monoglutamylated forms are then metabolized within the enterocyte into N5-methyl-tetrahydropteroyl mono-L-glutamate. This monoglutamyl folate coenzyme is the plasma form of the vitamin [PMID 13906633, 2736319], and is transported to peripheral tissues where it is demethylated by the vitamin B12-dependent EC 2.1.1.13, methionine synthase, to monoglutamyl tetrahydrofolate (H4PteGlu1). γ-Glutamyl hydrolases were characterized from multiple sources, and exhibit either endo- or exopeptidase activity, depending on the organism and tissue of origin [PMID 6547136]. In mammals they are often lysosomal with an acidic pH optimum [PMID 2174100]. The enzyme is often sulfhydryl and zinc dependent [PMID 2867095, 2341911], may be heavily glycosylated [PMID 1150668, 8343522], and has molecular mass between 50 and 150 kDa.
